Organism: Pelomicrobium methylotrophicum. Proteins placed by automatic annotation (unreviewed entries).

Sub-pathway: thiamine phosphate from 4-amino-2-methyl-5-diphosphomethylpyrimidine and 4-methyl-5-(2-phosphoethyl)-thiazole
Step 1 of 1: thiamine phosphate synthase (EC 2.5.1.3). Genes: thiE (FR698_12480, A0A5C7EI21)
  2-(2-carboxy-4-methylthiazol-5-yl)ethyl phosphate + 4-amino-2-methyl-5-(diphosphooxymethyl)pyrimidine + 2 H(+) = thiamine phosphate + CO2 + diphosphate [RHEA:47848]
  2-[(2R,5Z)-2-carboxy-4-methylthiazol-5(2H)-ylidene]ethyl phosphate + 4-amino-2-methyl-5-(diphosphooxymethyl)pyrimidine + 2 H(+) = thiamine phosphate + CO2 + diphosphate [RHEA:47844]
  4-methyl-5-(2-phosphooxyethyl)-thiazole + 4-amino-2-methyl-5-(diphosphooxymethyl)pyrimidine + H(+) = thiamine phosphate + diphosphate [RHEA:22328]

Sub-pathway: thiamine diphosphate from thiamine phosphate
Step 1 of 1: thiamine-phosphate kinase (EC 2.7.4.16). Genes: thiL (FR698_06505, A0A5C7ELD5)
  thiamine phosphate + ATP = thiamine diphosphate + ADP [RHEA:15913]

Not placed at a step:
Member: tRNA uracil 4-sulfurtransferase (EC 2.8.1.4). Genes: thiI (FR698_02970, A0A5C7EKF2)
  [ThiI sulfur-carrier protein]-S-sulfanyl-L-cysteine + a uridine in tRNA + 2 reduced [2Fe-2S]-[ferredoxin] + ATP + H(+) = [ThiI sulfur-carrier protein]-L-cysteine + a 4-thiouridine in tRNA + 2 oxidized [2Fe-2S]-[ferredoxin] + AMP + diphosphate [RHEA:24176]
  [ThiS sulfur-carrier protein]-C-terminal Gly-Gly-AMP + S-sulfanyl-L-cysteinyl-[cysteine desulfurase] + AH2 = [ThiS sulfur-carrier protein]-C-terminal-Gly-aminoethanethioate + L-cysteinyl-[cysteine desulfurase] + A + AMP + 2 H(+) [RHEA:43340]
Member: phosphomethylpyrimidine synthase (EC 4.1.99.17). Genes: thiC (FR698_02295, A0A5C7EYG1)
  5-amino-1-(5-phospho-beta-D-ribosyl)imidazole + S-adenosyl-L-methionine = 4-amino-2-methyl-5-(phosphooxymethyl)pyrimidine + CO + 5'-deoxyadenosine + formate + L-methionine + 3 H(+) [RHEA:24840]
Member: thiazole synthase (EC 2.8.1.10). Genes: thiG (FR698_04415, A0A5C7ENJ7)
  [ThiS sulfur-carrier protein]-C-terminal-Gly-aminoethanethioate + 2-iminoacetate + 1-deoxy-D-xylulose 5-phosphate = [ThiS sulfur-carrier protein]-C-terminal Gly-Gly + 2-[(2R,5Z)-2-carboxy-4-methylthiazol-5(2H)-ylidene]ethyl phosphate + 2 H2O + H(+) [RHEA:26297]
Other members. Genes: thiD (FR698_12475, A0A5C7ESZ9)

Pathway: thiamine diphosphate biosynthesis (cofactor biosynthesis) in Pelomicrobium methylotrophicum.
